Pathway: Lysine degradation - Neisseria lactamica
KEGG pathway nla00310
Organism: Neisseria lactamica (Prokaryotes > Bacteria > Betaproteobacteria > Neisseria)
Genes are placed on KEGG's reference pathway by orthology. The organism may not use every step.
Class: Metabolism > Amino acid metabolism

Reactions:
- 5-Oxopentanoate <=> Glutarate. 5-Oxopentanoate + NAD+ + H2O <=> Glutarate + NADH + H+ (R02401, EC 1.2.1.20). Catalysed by succinate-semialdehyde dehydrogenase / glutarate-semialdehyde dehydrogenase: gabD (NLA_7860).
- [Dihydrolipoyllysine-residue succinyltransferase] S-glutaryldihydrolipoyllysine => Glutaryl-CoA. Glutaryl-CoA + Enzyme N6-(dihydrolipoyl)lysine <=> CoA + [Dihydrolipoyllysine-residue succinyltransferase] S-glutaryldihydrolipoyllysine (R02571, EC 2.3.1.61). Catalysed by 2-oxoglutarate dehydrogenase E2 component (dihydrolipoamide succinyltransferase): sucB (NLA_13050).
- Enzyme N6-(dihydrolipoyl)lysine => Enzyme N6-(lipoyl)lysine. Enzyme N6-(dihydrolipoyl)lysine + NAD+ <=> Enzyme N6-(lipoyl)lysine + NADH + H+ (R07618, EC 1.8.1.4). Catalysed by dihydrolipoyl dehydrogenase: lpdA (NLA_11770), lpdA3 (NLA_13040), lpdA2 (NLA_13130).
